A KEGG organism pathway
Organism: Pyrus communis (pear) (Eukaryotes > Plants > Eudicots > Rose family)
The steps and any description are KEGG's general ones. This genome's genes are matched to them by orthology.
Only part of this genome's gene assignments is listed here.

## Reaction sequence 1
Step 1: Ethanolamine => Ethanolamine phosphate. ATP + Ethanolamine <=> ADP + Ethanolamine phosphate (R01468, EC 2.7.1.82). Catalysed by choline/ethanolamine kinase: 137729334, 137748988.
Step 2: Ethanolamine phosphate => CDP-ethanolamine. CTP + Ethanolamine phosphate <=> Diphosphate + CDP-ethanolamine (R02038, EC 2.7.7.14). Catalysed by ethanolamine-phosphate cytidylyltransferase: 137745081.
Step 3: CDP-ethanolamine => Phosphatidylethanolamine. CDP-ethanolamine + 1,2-Diacyl-sn-glycerol <=> CMP + Phosphatidylethanolamine (R02057, EC 2.7.8.1). Catalysed by ethanolaminephosphotransferase: 137715130.

## Reaction sequence 2 (genes listed for only part of it)
Step 1: Choline => Choline phosphate. ATP + Choline <=> ADP + Choline phosphate (R01021, EC 2.7.1.32). Catalysed by choline/ethanolamine kinase: 137729334, 137748988.
Step 2: Choline phosphate => CDP-choline. CTP + Choline phosphate <=> Diphosphate + CDP-choline (R01890, EC 2.7.7.15). Catalysed by choline-phosphate cytidylyltransferase: 137726564, 137729795, 137739634.
Step 3: CDP-choline => Phosphatidylcholine. Reaction R01321.

## Further reactions
- Phosphatidyl-N-methylethanolamine => Phosphatidyl-N-dimethylethanolamine. S-Adenosyl-L-methionine + Phosphatidyl-N-methylethanolamine <=> S-Adenosyl-L-homocysteine + Phosphatidyl-N-dimethylethanolamine (R03424, EC 2.1.1.71). Catalysed by phosphatidyl-N-methylethanolamine N-methyltransferase: PLMT (137707914).
- Phosphatidyl-N-dimethylethanolamine => Phosphatidylcholine. S-Adenosyl-L-methionine + Phosphatidyl-N-dimethylethanolamine <=> S-Adenosyl-L-homocysteine + Phosphatidylcholine (R01320, EC 2.1.1.71). Catalysed by phosphatidyl-N-methylethanolamine N-methyltransferase: PLMT.
- Phosphatidylcholine => Phosphatidate. Phosphatidylcholine + H2O <=> Phosphatidate + Choline (R01310, EC 3.1.4.4). Catalysed by phospholipase D1/2: 137718780, 137719154, 137719170, 137723014, PLDGAMMA1 (137723547), 137732497, 137744417, 137746898, 137749022; phospholipase D3/4: 137734922.
- Phosphatidate => 1,2-Diacyl-sn-glycerol. Phosphatidate + H2O <=> 1,2-Diacyl-sn-glycerol + Orthophosphate (R02239, EC 3.1.3.4). Catalysed by phosphatidate phosphatase LPIN: 137718516; diacylglycerol diphosphate phosphatase / phosphatidate phosphatase: 137737569.
- Phosphatidylcholine => Choline phosphate + 1,2-Diacyl-sn-glycerol. Phosphatidylcholine + H2O <=> 1,2-Diacyl-sn-glycerol + Choline phosphate (R01312, EC 3.1.4.3). Catalysed by phospholipase C: 137715388, 137734989.
- 1-Acyl-sn-glycero-3-phosphocholine => Phosphatidylcholine. Acyl-CoA + 1-Acyl-sn-glycero-3-phosphocholine <=> CoA + Phosphatidylcholine (R01318, EC 2.3.1.23). Catalysed by lysophosphatidylcholine acyltransferase / lyso-PAF acetyltransferase: 137718063, 137734703, 137735944.
- Phosphatidylcholine => 2-Acyl-sn-glycero-3-phosphocholine. Phosphatidylcholine + H2O <=> 2-Acyl-sn-glycero-3-phosphocholine + Fatty acid (R01316, EC 3.1.1.32). Catalysed by phospholipase A1: 137746736.
- sn-Glycerol 3-phosphate <=> Glycerone phosphate. sn-Glycerol 3-phosphate + NAD+ <=> Glycerone phosphate + NADH + H+ (R00842, EC 1.1.1.8). Catalysed by glycerol-3-phosphate dehydrogenase (NAD+): 137740092.
- 1-Acyl-sn-glycerol 3-phosphate => Phosphatidate. Phosphatidate + CoA <=> 1-Acyl-sn-glycerol 3-phosphate + Acyl-CoA (R02241, EC 2.3.1.51). Catalysed by lysocardiolipin and lysophospholipid acyltransferase: 137718813, LPAT5 (137729211); lysophosphatidic acid acyltransferase / lysophosphatidylinositol acyltransferase: 137716630.
- sn-Glycerol 3-phosphate => 1-Acyl-sn-glycerol 3-phosphate. sn-Glycerol 3-phosphate + Acyl-CoA <=> 1-Acyl-sn-glycerol 3-phosphate + CoA (R00851, EC 2.3.1.15). Catalysed by glycerol-3-phosphate acyltransferase: 137709464, 137718779, 137735706, 137745296.
- CDP-glycerol => sn-Glycerol 3-phosphate. CDP-glycerol + H2O <=> CMP + sn-Glycerol 3-phosphate (R00855, EC 3.6.1.16). Catalysed by manganese-dependent ADP-ribose/CDP-alcohol diphosphatase: 137712788.
- Acyl-CoA + sn-Glycerol 3-phosphate => 2-Acyl-sn-glycerol 3-phosphate. sn-Glycerol 3-phosphate + Acyl-CoA <=> 2-Acyl-sn-glycerol 3-phosphate + CoA (R06872, EC 2.3.1.198). Catalysed by glycerol-3-phosphate acyltransferase: 137709464, 137718779, 137735706, 137745296.
- Phosphatidylserine => 2-Acyl-sn-glycero-3-phosphoserine. Phosphatidylserine + H2O <=> 2-Acyl-sn-glycero-3-phosphoserine + Fatty acid (R04034, EC 3.1.1.32). Catalysed by phospholipase A1: 137746736.
- 2-Acyl-sn-glycero-3-phosphocholine => sn-Glycero-3-phosphocholine. 2-Acyl-sn-glycero-3-phosphocholine + H2O <=> sn-Glycero-3-phosphocholine + Fatty acid (R02747, EC 3.1.1.5). Catalysed by lysophospholipase II: 137741032.
- Phosphatidylethanolamine => Phosphatidate. Phosphatidylethanolamine + H2O <=> Ethanolamine + Phosphatidate (R02051, EC 3.1.4.4). Catalysed by phospholipase D1/2: 137718780, 137719154, 137719170, 137723014, PLDGAMMA1, 137732497, 137744417, 137746898, 137749022; phospholipase D3/4: 137734922.
- Phosphatidylethanolamine => Ethanolamine phosphate + 1,2-Diacyl-sn-glycerol. Phosphatidylethanolamine + H2O <=> 1,2-Diacyl-sn-glycerol + Ethanolamine phosphate (R02052, EC 3.1.4.3). Catalysed by phospholipase C: 137715388, 137734989.
- Phosphatidylethanolamine => 2-Acyl-sn-glycero-3-phosphoethanolamine. Phosphatidylethanolamine + H2O <=> 2-Acyl-sn-glycero-3-phosphoethanolamine + Fatty acid (R02054, EC 3.1.1.32). Catalysed by phospholipase A1: 137746736.
- 2-Acyl-sn-glycero-3-phosphoethanolamine => sn-Glycero-3-phosphoethanolamine. 2-Acyl-sn-glycero-3-phosphoethanolamine + H2O <=> Fatty acid + sn-Glycero-3-phosphoethanolamine (R03417, EC 3.1.1.5). Catalysed by lysophospholipase II: 137741032.
- Phosphatidylethanolamine => Phosphatidylserine. Phosphatidylethanolamine + L-Serine <=> Phosphatidylserine + Ethanolamine (R07376, EC 2.7.8.29). Catalysed by phosphatidylserine synthase 2: 137732477.
- Phosphatidylglycerophosphate => Phosphatidylglycerol. Phosphatidylglycerophosphate + H2O <=> Phosphatidylglycerol + Orthophosphate (R02029, EC 3.1.3.27). Catalysed by phosphatidylglycerophosphatase: 137749342.
- Phosphatidylglycerol => 1,2-Diacyl-sn-glycerol + 1,2-Diacyl-sn-glycerol. Phosphatidylglycerol + H2O <=> 1,2-Diacyl-sn-glycerol + sn-Glycerol 3-phosphate (R02027, EC 3.1.4.3). Catalysed by phospholipase C: 137715388, 137734989.
- CDP-diacylglycerol + Phosphatidylglycerol => Cardiolipin. Phosphatidylglycerol + CDP-diacylglycerol <=> Cardiolipin + CMP (R02030, EC 2.7.8.41). Catalysed by cardiolipin synthase (CMP-forming): 137727107.
- Monolysocardiolipin => Cardiolipin. Acyl-CoA + Monolysocardiolipin <=> CoA + Cardiolipin (R09037, EC 2.3.1.-). Catalysed by lysocardiolipin and lysophospholipid acyltransferase: 137718813, LPAT5.
- CDP-diacylglycerol => 1-Phosphatidyl-D-myo-inositol. CDP-diacylglycerol + myo-Inositol <=> CMP + 1-Phosphatidyl-D-myo-inositol (R01802, EC 2.7.8.11). Catalysed by CDP-diacylglycerol--inositol 3-phosphatidyltransferase: 137727758.
- 1-Acylglycerophosphoinositol => 1-Phosphatidyl-D-myo-inositol. Acyl-CoA + 1-Acylglycerophosphoinositol <=> CoA + 1-Phosphatidyl-D-myo-inositol (R09034, EC 2.3.1.-). Catalysed by lysocardiolipin and lysophospholipid acyltransferase: 137718813, LPAT5; lysophosphatidic acid acyltransferase / lysophosphatidylinositol acyltransferase: 137716630.
- 1-Acyl-sn-glycero-3-phosphoglycerol => Phosphatidylglycerol. Acyl-CoA + 1-Acyl-sn-glycero-3-phosphoglycerol <=> CoA + Phosphatidylglycerol (R09036, EC 2.3.1.-). Catalysed by lysophosphatidylcholine acyltransferase / lyso-PAF acetyltransferase: 137718063, 137734703, 137735944; lysocardiolipin and lysophospholipid acyltransferase: 137718813, LPAT5.
- L-Serine => Ethanolamine. L-Serine <=> Ethanolamine + CO2 (R12757, EC 4.1.1.-). Catalysed by serine decarboxylase: 137728791.

Name of this pathway: Glycerophospholipid metabolism - Pyrus communis (pear)
KEGG pathway pcox00564
Class: Metabolism > Lipid metabolism

## Modules complete in this genome
- Phosphatidylethanolamine (PE) biosynthesis, ethanolamine => PE (M00092)
